Receptor: LTBR
Organism: Equus caballus

Ligands in cell-cell communication lists:
1. LTA: listed by ConnectomeDB2025; inferred from the human pair; PMID 7594541
2. LTB: listed by ConnectomeDB2025; inferred from the human pair; PMID 7995952, 8171323
3. TNFSF14: listed by ConnectomeDB2025; inferred from the human pair; PMID 10799510